One subsystem of EMBL GEMs Filomicrobium insigne CGMCC 1 6497, a genome-scale metabolic model of Filomicrobium insigne CGMCC 1 6497: 119 reactions and 32 genes.
The model file names no subsystems; reactions are grouped by the subsystem or pathway that their identifiers have in BiGG, VMH, KEGG or MetaCyc, so a group may be only a fragment of its pathway.

1. 1,2 diacylglycerol transport via flipping (periplasm to cytoplasm, n-C12:0)
   1,2-Diacyl-sn-glycerol (didodecanoyl, n-C12:0) [periplasm] => 1,2-Diacyl-sn-glycerol (didodecanoyl, n-C12:0) [cytosol]

2. 1,2 diacylglycerol transport via flipping (periplasm to cytoplasm, n-C14:0)
   1,2-Diacyl-sn-glycerol (ditetradecanoyl, n-C14:0) [periplasm] => 1,2-Diacyl-sn-glycerol (ditetradecanoyl, n-C14:0) [cytosol]

3. 1,2 diacylglycerol transport via flipping (periplasm to cytoplasm, n-C14:1)
   1,2-Diacyl-sn-glycerol (ditetradec-7-enoyl, n-C14:1) [periplasm] => 1,2-Diacyl-sn-glycerol (ditetradec-7-enoyl, n-C14:1) [cytosol]

4. 1,2 diacylglycerol transport via flipping (periplasm to cytoplasm, n-C16:1)
   1,2-Diacyl-sn-glycerol (dihexadec-9-enoyl, n-C16:1) [periplasm] => 1,2-Diacyl-sn-glycerol (dihexadec-9-enoyl, n-C16:1) [cytosol]

5. 1,2 diacylglycerol transport via flipping (periplasm to cytoplasm, n-C18:0)
   1,2-Diacyl-sn-glycerol (dioctadecanoyl, n-C18:0) [periplasm] => 1,2-Diacyl-sn-glycerol (dioctadecanoyl, n-C18:0) [cytosol]

6. 1,2 diacylglycerol transport via flipping (periplasm to cytoplasm, n-C18:1)
   1,2-Diacyl-sn-glycerol (dioctadec-11-enoyl, n-C18:1) [periplasm] => 1,2-Diacyl-sn-glycerol (dioctadec-11-enoyl, n-C18:1) [cytosol]

7. 2-Acyl-sn-glycero-3-phosphatidate (n-C16:0) transporter via facilitated diffusion (periplasm)
   2-hexadecanoyl-sn-glycerol 3-phosphate [periplasm] => 2-hexadecanoyl-sn-glycerol 3-phosphate [cytosol]

8. 2-Acyl-sn-glycero-3-phosphoethanolamine (n-C12:0) transporter via facilitated diffusion (periplasm)
   2-Acyl-sn-glycero-3-phosphoethanolamine (n-C12:0) [periplasm] => 2-Acyl-sn-glycero-3-phosphoethanolamine (n-C12:0) [cytosol]

9. 2-Acyl-sn-glycero-3-phosphoethanolamine (n-C14:0) transporter via facilitated diffusion (periplasm)
   2-Acyl-sn-glycero-3-phosphoethanolamine (n-C14:0) [periplasm] => 2-Acyl-sn-glycero-3-phosphoethanolamine (n-C14:0) [cytosol]

10. 2-Acyl-sn-glycero-3-phosphoethanolamine (n-C14:1) transporter via facilitated diffusion (periplasm)
   2-Acyl-sn-glycero-3-phosphoethanolamine (n-C14:1) [periplasm] => 2-Acyl-sn-glycero-3-phosphoethanolamine (n-C14:1) [cytosol]

11. 2-Acyl-sn-glycero-3-phosphoethanolamine (n-C16:0) transporter via facilitated diffusion (periplasm)
   2-Acyl-sn-glycero-3-phosphoethanolamine (n-C16:0) [periplasm] => 2-Acyl-sn-glycero-3-phosphoethanolamine (n-C16:0) [cytosol]

12. 2-Acyl-sn-glycero-3-phosphoethanolamine (n-C16:1) transporter via facilitated diffusion (periplasm)
   2-Acyl-sn-glycero-3-phosphoethanolamine (n-C16:1) [periplasm] => 2-Acyl-sn-glycero-3-phosphoethanolamine (n-C16:1) [cytosol]

13. 2-Acyl-sn-glycero-3-phosphoethanolamine (n-C18:0) transporter via facilitated diffusion (periplasm)
   2-Acyl-sn-glycero-3-phosphoethanolamine (n-C18:0) [periplasm] => 2-Acyl-sn-glycero-3-phosphoethanolamine (n-C18:0) [cytosol]

14. 2-Acyl-sn-glycero-3-phosphoethanolamine (n-C18:1) transporter via facilitated diffusion (periplasm)
   2-Acyl-sn-glycero-3-phosphoethanolamine (n-C18:1) [periplasm] => 2-Acyl-sn-glycero-3-phosphoethanolamine (n-C18:1) [cytosol]

15. 2-Acyl-sn-glycero-3-phosphoglycerol (n-C12:0) transporter via facilitated diffusion (periplasm)
   2-Acyl-sn-glycero-3-phosphoglycerol (n-C12:0) [periplasm] => 2-Acyl-sn-glycero-3-phosphoglycerol (n-C12:0) [cytosol]

16. 2-Acyl-sn-glycero-3-phosphoglycerol (n-C14:0) transporter via facilitated diffusion (periplasm)
   2-Acyl-sn-glycero-3-phosphoglycerol (n-C14:0) [periplasm] => 2-Acyl-sn-glycero-3-phosphoglycerol (n-C14:0) [cytosol]

17. 2-Acyl-sn-glycero-3-phosphoglycerol (n-C14:1) transporter via facilitated diffusion (periplasm)
   2-Acyl-sn-glycero-3-phosphoglycerol (n-C14:1) [periplasm] => 2-Acyl-sn-glycero-3-phosphoglycerol (n-C14:1) [cytosol]

18. 2-Acyl-sn-glycero-3-phosphoglycerol (n-C16:0) transporter via facilitated diffusion (periplasm)
   2-Acyl-sn-glycero-3-phosphoglycerol (n-C16:0) [periplasm] => 2-Acyl-sn-glycero-3-phosphoglycerol (n-C16:0) [cytosol]

19. 2-Acyl-sn-glycero-3-phosphoglycerol (n-C16:1) transporter via facilitated diffusion (periplasm)
   2-Acyl-sn-glycero-3-phosphoglycerol (n-C16:1) [periplasm] => 2-Acyl-sn-glycero-3-phosphoglycerol (n-C16:1) [cytosol]

20. 2-Acyl-sn-glycero-3-phosphoglycerol (n-C18:0) transporter via facilitated diffusion (periplasm)
   2-Acyl-sn-glycero-3-phosphoglycerol (n-C18:0) [periplasm] => 2-Acyl-sn-glycero-3-phosphoglycerol (n-C18:0) [cytosol]

21. 2-Acyl-sn-glycero-3-phosphoglycerol (n-C18:1) transporter via facilitated diffusion (periplasm)
   2-Acyl-sn-glycero-3-phosphoglycerol (n-C18:1) [periplasm] => 2-Acyl-sn-glycero-3-phosphoglycerol (n-C18:1) [cytosol]

22. 2DHGLCNkt tpp
   H+ [periplasm] + 2-Dehydro-D-gluconate [periplasm] => H+ [cytosol] + 2-Dehydro-D-gluconate [cytosol]

23. D Glycerate 2 phosphate phosphate antiporter periplasm
   Phosphate [cytosol] + D-Glycerate 2-phosphate [periplasm] => D-Glycerate 2-phosphate [cytosol] + Phosphate [periplasm]

24. 3 Phospho D glycerate phosphate antiporter periplasm
   Phosphate [cytosol] + 3-Phospho-D-glycerate [periplasm] => 3-Phospho-D-glycerate [cytosol] + Phosphate [periplasm]

25. 4 hydroxyphenylacetate transport in via proton symport periplasm
   H+ [periplasm] + 4-Hydroxyphenylacetate [periplasm] => H+ [cytosol] + 4-Hydroxyphenylacetate [cytosol]
   Genes: WP_046478012.1

26. 4-hydroxy-L-threonine transport
   H+ [periplasm] + 4-Hydroxy-L-threonine [periplasm] <=> 4-Hydroxy-L-threonine [cytosol] + H+ [cytosol]

27. Cisaconitate transport periplasm
   Cis-Aconitate [periplasm] => Cis-Aconitate [cytosol]

28. Acetate reversible transport via proton symport (periplasm)
   Acetate [periplasm] + H+ [periplasm] <=> Acetate [cytosol] + H+ [cytosol]
   Genes: WP_090226205.1

29. Na+/Acetate symport (periplasm)
   Acetate [periplasm] + Sodium [periplasm] <=> Acetate [cytosol] + Sodium [cytosol]
   Genes: WP_090226205.1

30. D-alanyl-D-alanine (DalaDala) transport via ABC system (periplasm)
   ATP [cytosol] + H2O [cytosol] + D-Alanyl-D-alanine [periplasm] => ADP [cytosol] + D-Alanyl-D-alanine [cytosol] + H+ [cytosol] + Phosphate [cytosol]

31. L-arginine transport via ABC system (periplasm), EC 3.6.3.21
   ATP [cytosol] + H2O [cytosol] + L-Arginine [periplasm] => ADP [cytosol] + L-Arginine [cytosol] + H+ [cytosol] + Phosphate [cytosol]
   Genes: WP_046475778.1 and WP_046479785.1 and WP_090227604.1 and WP_090227607.1

32. Arginine/agmatine antiport (periplasm)
   Agmatine [cytosol] + L-Arginine [periplasm] <=> L-Arginine [cytosol] + Agmatine [periplasm]

33. Arsenite transporter via sodium antiport (periplasm)
   Arsenite [cytosol] + Sodium [periplasm] => Sodium [cytosol] + Arsenite [periplasm]
   Genes: WP_090226386.1

34. L-aspartate transport via ABC system (periplasm), EC 3.6.3.21
   ATP [cytosol] + H2O [cytosol] + L-Aspartate [periplasm] => ADP [cytosol] + L-Aspartate [cytosol] + H+ [cytosol] + Phosphate [cytosol]
   Genes: WP_046475778.1 and WP_046479785.1 and WP_090227604.1 and WP_090227607.1

35. Butyrate transport via proton symport, reversible (periplasm)
   Butyrate (n-C4:0) [periplasm] + H+ [periplasm] <=> Butyrate (n-C4:0) [cytosol] + H+ [cytosol]
   Genes: WP_090226205.1

36. Butyrate transport via sodium symport (periplasm)
   Butyrate (n-C4:0) [periplasm] + Sodium [periplasm] => Butyrate (n-C4:0) [cytosol] + Sodium [cytosol]
   Genes: WP_090226205.1

37. Calcium transport via ABC system (periplasm), EC 3.6.3.8
   ATP [cytosol] + H2O [cytosol] + Calcium [periplasm] => ADP [cytosol] + Calcium [cytosol] + H+ [cytosol] + Phosphate [cytosol]
   Genes: WP_090227914.1 or WP_090228842.1

38. Choline transport via proton symport (periplasm)
   Choline [periplasm] + H+ [periplasm] => Choline [cytosol] + H+ [cytosol]
   Genes: WP_046477921.1

39. CO2 transporter via diffusion (periplasm)
   CO2 [periplasm] <=> CO2 [cytosol]
   Genes: none (spontaneous)

40. D-alanine transport in via proton symport (periplasm)
   D-Alanine [periplasm] + H+ [periplasm] => D-Alanine [cytosol] + H+ [cytosol]

41. Deoxy D ribose transport via proton symport periplasm
   H+ [periplasm] + Deoxyribose [periplasm] <=> H+ [cytosol] + Deoxyribose [cytosol]

42. 1-deoxy-d-xyluose transport
   H+ [periplasm] + 1-deoxy-D-xylulose [periplasm] => 1-deoxy-D-xylulose [cytosol] + H+ [cytosol]

43. Ethanol reversible transport via diffusion (periplasm)
   Ethanol [periplasm] <=> Ethanol [cytosol]
   Genes: none (spontaneous)

44. Iron (II) transport via ABC system (GTP) (periplasm)
   GTP [cytosol] + H2O [cytosol] + Fe2+ [periplasm] => Fe2+ [cytosol] + GDP [cytosol] + H+ [cytosol] + Phosphate [cytosol]
   Genes: WP_046478838.1

45. Iron (III) transport via ABC system (GTP) (periplasm)
   GTP [cytosol] + H2O [cytosol] + Fe3+ [periplasm] => Fe3+ [cytosol] + GDP [cytosol] + H+ [cytosol] + Phosphate [cytosol]
   Genes: WP_046478838.1

46. Enterochelin transport2 via ABC system periplasm
   ATP [cytosol] + Enterochelin [cytosol] + H2O [cytosol] => ADP [cytosol] + H+ [cytosol] + Phosphate [cytosol] + Enterochelin [periplasm]
   Genes: WP_046477969.1

47. Formamide transport
   Formamide [cytosol] <=> Formamide [periplasm]

48. Fructose transport via PEP:Pyr PTS (f6p generating) (periplasm)
   Phosphoenolpyruvate [cytosol] + D-Fructose [periplasm] => D-Fructose 6-phosphate [cytosol] + Pyruvate [cytosol]

49. Pyruvate reversible transport via proton symport (periplasm)
   H+ [periplasm] + Pyruvate [periplasm] <=> H+ [cytosol] + Pyruvate [cytosol]
   Genes: WP_090226205.1

50. D-glucuronate transport via proton symport, reversible (periplasm)
   D-Glucuronate [periplasm] + H+ [periplasm] <=> D-Glucuronate [cytosol] + H+ [cytosol]

51. L-glutamate transport via ABC system (periplasm), EC 3.6.3.21
   ATP [cytosol] + H2O [cytosol] + L-Glutamate [periplasm] => ADP [cytosol] + L-Glutamate [cytosol] + H+ [cytosol] + Phosphate [cytosol]
   Genes: WP_046475778.1 and WP_046479785.1 and WP_090227604.1 and WP_090227607.1

52. L-glutamate transport via proton symport, reversible (periplasm)
   L-Glutamate [periplasm] + H+ [periplasm] <=> L-Glutamate [cytosol] + H+ [cytosol]

53. Na+/glutamate symport (periplasm)
   L-Glutamate [periplasm] + Sodium [periplasm] => L-Glutamate [cytosol] + Sodium [cytosol]
   Genes: WP_046475258.1

54. Glycerol transport via channel (periplasm)
   Glycerol [cytosol] <=> Glycerol [periplasm]
   Genes: none (spontaneous)

55. H2O transport via diffusion (periplasm)
   H2O [periplasm] <=> H2O [cytosol]
   Genes: WP_046475833.1 (can also be spontaneous)

56. Hexanoate transport via proton symport, reversible (periplasm)
   H+ [periplasm] + Hexanoate (n-C6:0) [periplasm] <=> H+ [cytosol] + Hexanoate (n-C6:0) [cytosol]

57. L-histidine transport via ABC system (periplasm), EC 3.6.3.21
   ATP [cytosol] + H2O [cytosol] + L-Histidine [periplasm] => ADP [cytosol] + H+ [cytosol] + L-Histidine [cytosol] + Phosphate [cytosol]
   Genes: WP_046475778.1 and WP_046479785.1 and WP_090227604.1 and WP_090227607.1

58. ICITt kt
   H+ [periplasm] + Isocitrate [periplasm] <=> H+ [cytosol] + Isocitrate [cytosol]

59. L-isoleucine transport via ABC system (periplasm)
   ATP [cytosol] + H2O [cytosol] + L-Isoleucine [periplasm] => ADP [cytosol] + H+ [cytosol] + L-Isoleucine [cytosol] + Phosphate [cytosol]
   Genes: (WP_046475778.1 and WP_046479785.1 and WP_090227604.1 and WP_090227607.1) or (WP_046478650.1 and WP_046478652.1 and WP_082101146.1 and WP_090226454.1 and WP_090229478.1)

60. KDO(2)-lipid IV A transport via ABC system (periplasm)
   ATP [cytosol] + H2O [cytosol] + KDO(2)-lipid IV(A) [cytosol] => ADP [cytosol] + H+ [cytosol] + Phosphate [cytosol] + KDO(2)-lipid IV(A) [periplasm]
   Genes: WP_090227737.1

61. L-leucine transport via ABC system (periplasm)
   ATP [cytosol] + H2O [cytosol] + L-Leucine [periplasm] => ADP [cytosol] + H+ [cytosol] + L-Leucine [cytosol] + Phosphate [cytosol]
   Genes: (WP_046475778.1 and WP_046479785.1 and WP_090227604.1 and WP_090227607.1) or (WP_046478650.1 and WP_046478651.1 and WP_046478652.1 and WP_090229478.1) or (WP_046478650.1 and WP_046478652.1 and WP_082101146.1 and WP_090226454.1 and WP_090229478.1)

62. Methanol reversible transport via diffusion (periplasm)
   Methanol [periplasm] <=> Methanol [cytosol]
   Genes: none (spontaneous)

63. L-methionine transport via ABC system (periplasm)
   ATP [cytosol] + H2O [cytosol] + L-Methionine [periplasm] => ADP [cytosol] + H+ [cytosol] + L-Methionine [cytosol] + Phosphate [cytosol]
   Genes: WP_046475778.1 and WP_046479785.1 and WP_090227604.1 and WP_090227607.1

64. Ammonium transport out via K+ antiport (periplasm)
   Potassium [cytosol] + Ammonium [periplasm] => Ammonium [cytosol] + Potassium [periplasm]
   Genes: WP_046476950.1

65. Oxaloacetate transport via proton symport 2 H  periplasm
   2 H+ [periplasm] + Oxaloacetate [periplasm] => 2 H+ [cytosol] + Oxaloacetate [cytosol]

66. Oxalate:Formate antiporter (periplasm)
   Formate [cytosol] + Oxalate [periplasm] <=> Oxalate [cytosol] + Formate [periplasm]
   Genes: WP_046475699.1

67. Phosphatidate transport via ABC system (n-C12:0, periplasm)
   ATP [cytosol] + H2O [cytosol] + 1,2-didodecanoyl-sn-glycerol 3-phosphate [cytosol] => ADP [cytosol] + H+ [cytosol] + Phosphate [cytosol] + 1,2-didodecanoyl-sn-glycerol 3-phosphate [periplasm]
   Genes: WP_090227737.1

68. Phosphatidate transport via ABC system (n-C14:0, periplasm)
   ATP [cytosol] + H2O [cytosol] + 1,2-ditetradecanoyl-sn-glycerol 3-phosphate [cytosol] => ADP [cytosol] + H+ [cytosol] + Phosphate [cytosol] + 1,2-ditetradecanoyl-sn-glycerol 3-phosphate [periplasm]
   Genes: WP_090227737.1

69. Phosphatidate transport via ABC system (n-C14:1, periplasm)
   ATP [cytosol] + H2O [cytosol] + 1,2-ditetradec-7-enoyl-sn-glycerol 3-phosphate [cytosol] => ADP [cytosol] + H+ [cytosol] + Phosphate [cytosol] + 1,2-ditetradec-7-enoyl-sn-glycerol 3-phosphate [periplasm]
   Genes: WP_090227737.1

70. Phosphatidate transport via ABC system (n-C16:0, periplasm)
   ATP [cytosol] + H2O [cytosol] + 1,2-dihexadecanoyl-sn-glycerol 3-phosphate [cytosol] => ADP [cytosol] + H+ [cytosol] + Phosphate [cytosol] + 1,2-dihexadecanoyl-sn-glycerol 3-phosphate [periplasm]
   Genes: WP_090227737.1

71. Phosphatidate transport via ABC system (n-C16:1, periplasm)
   ATP [cytosol] + H2O [cytosol] + 1,2-dihexadec-9-enoyl-sn-glycerol 3-phosphate [cytosol] => ADP [cytosol] + H+ [cytosol] + Phosphate [cytosol] + 1,2-dihexadec-9-enoyl-sn-glycerol 3-phosphate [periplasm]
   Genes: WP_090227737.1

72. Phosphatidate transport via ABC system (n-C18:0, periplasm)
   ATP [cytosol] + H2O [cytosol] + 1,2-dioctadecanoyl-sn-glycerol 3-phosphate [cytosol] => ADP [cytosol] + H+ [cytosol] + Phosphate [cytosol] + 1,2-dioctadecanoyl-sn-glycerol 3-phosphate [periplasm]
   Genes: WP_090227737.1

73. Phosphatidate transport via ABC system (n-C18:1, periplasm)
   ATP [cytosol] + H2O [cytosol] + 1,2-dioctadec-11-enoyl-sn-glycerol 3-phosphate [cytosol] => ADP [cytosol] + H+ [cytosol] + Phosphate [cytosol] + 1,2-dioctadec-11-enoyl-sn-glycerol 3-phosphate [periplasm]
   Genes: WP_090227737.1

74. Phenylacetic acid transport via sodium symport MSF
   Sodium [periplasm] + Phenylacetic acid [periplasm] <=> Sodium [cytosol] + Phenylacetic acid [cytosol]

75. Phosphatidylethanolamine transport via ABC system (n-C12:0, periplasm)
   ATP [cytosol] + H2O [cytosol] + Phosphatidylethanolamine (didodecanoyl, n-C12:0) [cytosol] => ADP [cytosol] + H+ [cytosol] + Phosphate [cytosol] + Phosphatidylethanolamine (didodecanoyl, n-C12:0) [periplasm]
   Genes: WP_090227737.1

76. Phosphatidylethanolamine transport via ABC system (n-C14:0, periplasm)
   ATP [cytosol] + H2O [cytosol] + Phosphatidylethanolamine (ditetradecanoyl, n-C14:0) [cytosol] => ADP [cytosol] + H+ [cytosol] + Phosphate [cytosol] + Phosphatidylethanolamine (ditetradecanoyl, n-C14:0) [periplasm]
   Genes: WP_090227737.1

77. Phosphatidylethanolamine transport via ABC system (n-C14:1, periplasm)
   ATP [cytosol] + H2O [cytosol] + Phosphatidylethanolamine (ditetradec-7-enoyl, n-C14:1) [cytosol] => ADP [cytosol] + H+ [cytosol] + Phosphate [cytosol] + Phosphatidylethanolamine (ditetradec-7-enoyl, n-C14:1) [periplasm]
   Genes: WP_090227737.1

78. Phosphatidylethanolamine transport via ABC system (n-C16:0, periplasm)
   ATP [cytosol] + H2O [cytosol] + Phosphatidylethanolamine (dihexadecanoyl, n-C16:0) [cytosol] => ADP [cytosol] + H+ [cytosol] + Phosphate [cytosol] + Phosphatidylethanolamine (dihexadecanoyl, n-C16:0) [periplasm]
   Genes: WP_090227737.1

79. Phosphatidylethanolamine transport via ABC system (n-C16:1, periplasm)
   ATP [cytosol] + H2O [cytosol] + Phosphatidylethanolamine (dihexadec-9enoyl, n-C16:1) [cytosol] => ADP [cytosol] + H+ [cytosol] + Phosphate [cytosol] + Phosphatidylethanolamine (dihexadec-9enoyl, n-C16:1) [periplasm]
   Genes: WP_090227737.1

80. Phosphatidylethanolamine transport via ABC system (n-C18:0, periplasm)
   ATP [cytosol] + H2O [cytosol] + Phosphatidylethanolamine (dioctadecanoyl, n-C18:0) [cytosol] => ADP [cytosol] + H+ [cytosol] + Phosphate [cytosol] + Phosphatidylethanolamine (dioctadecanoyl, n-C18:0) [periplasm]
   Genes: WP_090227737.1

81. Phosphatidylethanolamine transport via ABC system (n-C18:1, periplasm)
   ATP [cytosol] + H2O [cytosol] + Phosphatidylethanolamine (dioctadec-11-enoyl, n-C18:1) [cytosol] => ADP [cytosol] + H+ [cytosol] + Phosphate [cytosol] + Phosphatidylethanolamine (dioctadec-11-enoyl, n-C18:1) [periplasm]
   Genes: WP_090227737.1

82. Phosphatidylglycerol transport via ABC system (n-C12:0, periplasm)
   ATP [cytosol] + H2O [cytosol] + Phosphatidylglycerol (didodecanoyl, n-C12:0) [cytosol] => ADP [cytosol] + H+ [cytosol] + Phosphate [cytosol] + Phosphatidylglycerol (didodecanoyl, n-C12:0) [periplasm]
   Genes: WP_090227737.1

83. Phosphatidylglycerol transport via ABC system (n-C14:0, periplasm)
   ATP [cytosol] + H2O [cytosol] + Phosphatidylglycerol (ditetradecanoyl, n-C14:0) [cytosol] => ADP [cytosol] + H+ [cytosol] + Phosphate [cytosol] + Phosphatidylglycerol (ditetradecanoyl, n-C14:0) [periplasm]
   Genes: WP_090227737.1

84. Phosphatidylglycerol transport via ABC system (n-C14:1, periplasm)
   ATP [cytosol] + H2O [cytosol] + Phosphatidylglycerol (ditetradec-7-enoyl, n-C14:1) [cytosol] => ADP [cytosol] + H+ [cytosol] + Phosphate [cytosol] + Phosphatidylglycerol (ditetradec-7-enoyl, n-C14:1) [periplasm]
   Genes: WP_090227737.1

85. Phosphatidylglycerol transport via ABC system (n-C16:0, periplasm)
   ATP [cytosol] + H2O [cytosol] + Phosphatidylglycerol (dihexadecanoyl, n-C16:0) [cytosol] => ADP [cytosol] + H+ [cytosol] + Phosphate [cytosol] + Phosphatidylglycerol (dihexadecanoyl, n-C16:0) [periplasm]
   Genes: WP_090227737.1

86. Phosphatidylglycerol transport via ABC system (n-C16:1, periplasm)
   ATP [cytosol] + H2O [cytosol] + Phosphatidylglycerol (dihexadec-9-enoyl, n-C16:1) [cytosol] => ADP [cytosol] + H+ [cytosol] + Phosphate [cytosol] + Phosphatidylglycerol (dihexadec-9-enoyl, n-C16:1) [periplasm]
   Genes: WP_090227737.1

87. Phosphatidylglycerol transport via ABC system (n-C18:0, periplasm)
   ATP [cytosol] + H2O [cytosol] + Phosphatidylglycerol (dioctadecanoyl, n-C18:0) [cytosol] => ADP [cytosol] + H+ [cytosol] + Phosphate [cytosol] + Phosphatidylglycerol (dioctadecanoyl, n-C18:0) [periplasm]
   Genes: WP_090227737.1

88. Phosphatidylglycerol transport via ABC system (n-C18:1, periplasm)
   ATP [cytosol] + H2O [cytosol] + Phosphatidylglycerol (dioctadec-11-enoyl, n-C18:1) [cytosol] => ADP [cytosol] + H+ [cytosol] + Phosphate [cytosol] + Phosphatidylglycerol (dioctadec-11-enoyl, n-C18:1) [periplasm]
   Genes: WP_090227737.1

89. Phosphatidylglycerophosphate transport via ABC system (n-C12:0, periplasm)
   ATP [cytosol] + H2O [cytosol] + Phosphatidylglycerophosphate (didodecanoyl, n-C12:0) [cytosol] => ADP [cytosol] + H+ [cytosol] + Phosphate [cytosol] + Phosphatidylglycerophosphate (didodecanoyl, n-C12:0) [periplasm]
   Genes: WP_090227737.1

90. Phosphatidylglycerophosphate transport via ABC system (n-C14:0, periplasm)
   ATP [cytosol] + H2O [cytosol] + Phosphatidylglycerophosphate (ditetradecanoyl, n-C14:0) [cytosol] => ADP [cytosol] + H+ [cytosol] + Phosphate [cytosol] + Phosphatidylglycerophosphate (ditetradecanoyl, n-C14:0) [periplasm]
   Genes: WP_090227737.1

91. Phosphatidylglycerophosphate transport via ABC system (n-C14:1, periplasm)
   ATP [cytosol] + H2O [cytosol] + Phosphatidylglycerophosphate (ditetradec-7-enoyl, n-C14:1) [cytosol] => ADP [cytosol] + H+ [cytosol] + Phosphate [cytosol] + Phosphatidylglycerophosphate (ditetradec-7-enoyl, n-C14:1) [periplasm]
   Genes: WP_090227737.1

92. Phosphatidylglycerophosphate transport via ABC system (n-C16:0, periplasm)
   ATP [cytosol] + H2O [cytosol] + Phosphatidylglycerophosphate (dihexadecanoyl, n-C16:0) [cytosol] => ADP [cytosol] + H+ [cytosol] + Phosphate [cytosol] + Phosphatidylglycerophosphate (dihexadecanoyl, n-C16:0) [periplasm]
   Genes: WP_090227737.1

93. Phosphatidylglycerophosphate transport via ABC system (n-C16:1, periplasm)
   ATP [cytosol] + H2O [cytosol] + Phosphatidylglycerophosphate (dihexadec-9-enoyl, n-C16:1) [cytosol] => ADP [cytosol] + H+ [cytosol] + Phosphate [cytosol] + Phosphatidylglycerophosphate (dihexadec-9-enoyl, n-C16:1) [periplasm]
   Genes: WP_090227737.1

94. Phosphatidylglycerophosphate transport via ABC system (n-C18:0, periplasm)
   ATP [cytosol] + H2O [cytosol] + Phosphatidylglycerophosphate (dioctadecanoyl, n-C18:0) [cytosol] => ADP [cytosol] + H+ [cytosol] + Phosphate [cytosol] + Phosphatidylglycerophosphate (dioctadecanoyl, n-C18:0) [periplasm]
   Genes: WP_090227737.1

95. Phosphatidylglycerophosphate transport via ABC system (n-C18:1, periplasm)
   ATP [cytosol] + H2O [cytosol] + Phosphatidylglycerophosphate (dioctadec-11-enoyl, n-C18:1) [cytosol] => ADP [cytosol] + H+ [cytosol] + Phosphate [cytosol] + Phosphatidylglycerophosphate (dioctadec-11-enoyl, n-C18:1) [periplasm]
   Genes: WP_090227737.1

96. Phosphate transport in via three Na+ symporter (periplasm)
   3 Sodium [periplasm] + Phosphate [periplasm] => 3 Sodium [cytosol] + Phosphate [cytosol]
   Genes: WP_090229869.1

97. Inorganic diphosphatase (one proton translocation) (periplasm), EC 3.6.1.1
   H2O [cytosol] + Diphosphate [cytosol] => 2 Phosphate [cytosol] + H+ [periplasm]
   Genes: WP_046479107.1

98. H+/Propionate symporter (periplasm)
   H+ [periplasm] + Propionate (n-C3:0) [periplasm] => H+ [cytosol] + Propionate (n-C3:0) [cytosol]
   Genes: WP_090226205.1

99. Na+/Propionate symporter (periplasm)
   Sodium [periplasm] + Propionate (n-C3:0) [periplasm] => Sodium [cytosol] + Propionate (n-C3:0) [cytosol]
   Genes: WP_090226205.1

100. 3-phenylpropionate transport via proton symport, reversible (periplasm)
   H+ [periplasm] + Phenylpropanoate [periplasm] <=> H+ [cytosol] + Phenylpropanoate [cytosol]
   Genes: WP_090229243.1

101. L-proline transport via ABC system (periplasm)
   ATP [cytosol] + H2O [cytosol] + L-Proline [periplasm] => ADP [cytosol] + H+ [cytosol] + Phosphate [cytosol] + L-Proline [cytosol]
   Genes: WP_046475778.1 and WP_046479785.1 and WP_090227604.1 and WP_090227607.1

102. L-proline reversible transport via proton symport (periplasm)
   H+ [periplasm] + L-Proline [periplasm] <=> H+ [cytosol] + L-Proline [cytosol]

103. L-Prolinylglycine (Pro-Gly) transport via ABC system (periplasm)
   ATP [cytosol] + H2O [cytosol] + L-Prolinylglycine [periplasm] => ADP [cytosol] + H+ [cytosol] + Phosphate [cytosol] + L-Prolinylglycine [cytosol]

104. Pyruvate transport via sodium symport
   Sodium [periplasm] + Pyruvate [periplasm] => Sodium [cytosol] + Pyruvate [cytosol]
   Genes: WP_090226205.1

105. Salmochelin S4 transport via ABC system periplasm
   ATP [cytosol] + H2O [cytosol] + Salmochelin-S4 [cytosol] => ADP [cytosol] + H+ [cytosol] + Phosphate [cytosol] + Salmochelin-S4 [periplasm]
   Genes: WP_046477969.1

106. Shikimate transport in via proton symport (periplasm)
   H+ [periplasm] + Shikimate [periplasm] => H+ [cytosol] + Shikimate [cytosol]
   Genes: WP_046476363.1

107. D Tartrate facilitated transport periplasm
   D-tartrate [periplasm] <=> D-tartrate [cytosol]

108. Taurine transport via ABC system (periplasm), EC 3.6.3.36
   ATP [cytosol] + H2O [cytosol] + Taurine [periplasm] => ADP [cytosol] + H+ [cytosol] + Phosphate [cytosol] + Taurine [cytosol]

109. Urea transport via facilitate diffusion (periplasm)
   Urea [periplasm] <=> Urea [cytosol]

110. L-valine transport via ABC system (periplasm)
   ATP [cytosol] + H2O [cytosol] + L-Valine [periplasm] => ADP [cytosol] + H+ [cytosol] + Phosphate [cytosol] + L-Valine [cytosol]
   Genes: (WP_046475778.1 and WP_046479785.1 and WP_090227604.1 and WP_090227607.1) or (WP_046478650.1 and WP_046478652.1 and WP_082101146.1 and WP_090226454.1 and WP_090229478.1)

111. Vanillateproton symport transport
   H+ [periplasm] + Vanillate [periplasm] <=> H+ [cytosol] + Vanillate [cytosol]

112. Arsenate reversible transport via symport (periplasm)
   H+ [periplasm] + Arsenate [periplasm] <=> Arsenate [cytosol] + H+ [cytosol]

113. Arsenate transporter via sodium antiport (periplasm)
   Arsenate [cytosol] + Sodium [periplasm] => Sodium [cytosol] + Arsenate [periplasm]
   Genes: WP_090226386.1

114. L-cysteine uptake via ABC system (periplasm), EC 3.6.3.21
   ATP [cytosol] + H2O [cytosol] + L-Cysteine [periplasm] => ADP [cytosol] + L-Cysteine [cytosol] + H+ [cytosol] + Phosphate [cytosol]

115. L-cysteine export via facilitated transport
   L-Cysteine [cytosol] => L-Cysteine [periplasm]
   Genes: WP_090228038.1

116. D-arabinose transport via proton symport (periplasm)
   H+ [periplasm] + D Arabinose [periplasm] => H+ [cytosol] + D Arabinose [cytosol]

117. D-arabinose transport via proton antiport (periplasm)
   H+ [periplasm] + D Arabinose [cytosol] => H+ [cytosol] + D Arabinose [periplasm]

118. Indole transport via proton symport, irreversible (periplasm)
   H+ [cytosol] + Indole [cytosol] => H+ [periplasm] + Indole [periplasm]
   Genes: WP_090226655.1 or (WP_090226655.1 and WP_090226658.1) or (WP_090226655.1 and WP_090226658.1 and WP_090229408.1) or (WP_090226655.1 and WP_090229408.1 and WP_090230064.1)

119. Indole transport via proton symport, reversible (periplasm)
   H+ [periplasm] + Indole [periplasm] <=> H+ [cytosol] + Indole [cytosol]

Subsystem: Transport, Inner Membrane